MapMan bin: Solute transport > carrier-mediated transport > OPT family > oligopeptide transporter (OPT)
Species: Aegilops tauschii
Database: MapMan bin assignment (PLAZA 5.0)
Identifier: 24.2.10.2
Parent bin: Solute transport > carrier-mediated transport > OPT family

Genes assigned to this bin (10):
- AET1Gv20911000
- AET2Gv20981500
- AET5Gv20248700
- AET5Gv20908300
- AET6Gv20265800
- AET6Gv20678500
- AET7Gv20114300
- AET7Gv20115700
- AET7Gv20116000
- AET7Gv20266600
